Pathway: Terpenoid backbone biosynthesis - Sphingobacterium daejeonense
KEGG pathway sdj00900
Organism: Sphingobacterium daejeonense (Prokaryotes > Bacteria > Bacteroidota > Sphingobacterium)
Projected from a reference pathway through KEGG orthologs, so not all of it need apply to this organism.
Class: Metabolism > Metabolism of terpenoids and polyketides

## C10-C20 isoprenoid biosynthesis, bacteria (module M00364, complete in this genome)
(1) Dimethylallyl diphosphate + Isopentenyl diphosphate => Geranyl diphosphate. Dimethylallyl diphosphate + Isopentenyl diphosphate <=> Diphosphate + Geranyl diphosphate (R01658, EC 2.5.1.1). Catalysed by geranylgeranyl diphosphate synthase, type II: NCTC13534_00931.
(2) Geranyl diphosphate + Isopentenyl diphosphate => trans,trans-Farnesyl diphosphate. Geranyl diphosphate + Isopentenyl diphosphate <=> Diphosphate + trans,trans-Farnesyl diphosphate (R02003, EC 2.5.1.10). Catalysed by geranylgeranyl diphosphate synthase, type II: NCTC13534_00931.
(3) trans,trans-Farnesyl diphosphate + Isopentenyl diphosphate => Geranylgeranyl diphosphate. trans,trans-Farnesyl diphosphate + Isopentenyl diphosphate <=> Diphosphate + Geranylgeranyl diphosphate (R02061, EC 2.5.1.29). Catalysed by geranylgeranyl diphosphate synthase, type II: NCTC13534_00931.

## C5 isoprenoid biosynthesis, non-mevalonate pathway (module M00096, partly present)
(1) D-Glyceraldehyde 3-phosphate + Pyruvate <=> 1-Deoxy-D-xylulose 5-phosphate. Reaction R05636. No gene is listed for this step.
(2) 1-Deoxy-D-xylulose 5-phosphate => 2-C-Methyl-D-erythritol 4-phosphate. 2-C-Methyl-D-erythritol 4-phosphate + NADP+ <=> 1-Deoxy-D-xylulose 5-phosphate + NADPH + H+ (R05688, EC 1.1.1.267). Catalysed by 1-deoxy-D-xylulose-5-phosphate reductoisomerase: dxr (NCTC13534_03686).
(3) 2-C-Methyl-D-erythritol 4-phosphate => 4-(Cytidine 5'-diphospho)-2-C-methyl-D-erythritol. 2-C-Methyl-D-erythritol 4-phosphate + CTP <=> 4-(Cytidine 5'-diphospho)-2-C-methyl-D-erythritol + Diphosphate (R05633, EC 2.7.7.60). Catalysed by 2-C-methyl-D-erythritol 4-phosphate cytidylyltransferase: ispD (NCTC13534_02275).
(4) 4-(Cytidine 5'-diphospho)-2-C-methyl-D-erythritol => 2-Phospho-4-(cytidine 5'-diphospho)-2-C-methyl-D-erythritol. 4-(Cytidine 5'-diphospho)-2-C-methyl-D-erythritol + ATP <=> 2-Phospho-4-(cytidine 5'-diphospho)-2-C-methyl-D-erythritol + ADP (R05634, EC 2.7.1.148). Catalysed by 4-diphosphocytidyl-2-C-methyl-D-erythritol kinase: ispE (NCTC13534_03067).
(5) 2-Phospho-4-(cytidine 5'-diphospho)-2-C-methyl-D-erythritol => 2-C-Methyl-D-erythritol 2,4-cyclodiphosphate. 2-Phospho-4-(cytidine 5'-diphospho)-2-C-methyl-D-erythritol <=> 2-C-Methyl-D-erythritol 2,4-cyclodiphosphate + CMP (R05637, EC 4.6.1.12). Catalysed by 2-C-methyl-D-erythritol 2,4-cyclodiphosphate synthase: ispF (NCTC13534_00921).
(6) 2-C-Methyl-D-erythritol 2,4-cyclodiphosphate => 1-Hydroxy-2-methyl-2-butenyl 4-diphosphate. 2-C-Methyl-D-erythritol 2,4-cyclodiphosphate + 2 Reduced ferredoxin <=> 1-Hydroxy-2-methyl-2-butenyl 4-diphosphate + H2O + 2 Oxidized ferredoxin (R08689, EC 1.17.7.1). Catalysed by (E)-4-hydroxy-3-methylbut-2-enyl-diphosphate synthase: ispG (NCTC13534_00966). Alternatively: 1-Hydroxy-2-methyl-2-butenyl 4-diphosphate + H2O + Oxidized flavodoxin <=> 2-C-Methyl-D-erythritol 2,4-cyclodiphosphate + Reduced flavodoxin (R10859, EC 1.17.7.3). Catalysed by (E)-4-hydroxy-3-methylbut-2-enyl-diphosphate synthase: ispG.
(7) 1-Hydroxy-2-methyl-2-butenyl 4-diphosphate => Isopentenyl diphosphate. 1-Hydroxy-2-methyl-2-butenyl 4-diphosphate + 2 Reduced ferredoxin + 2 H+ <=> Isopentenyl diphosphate + 2 Oxidized ferredoxin + H2O (R05884, EC 1.17.7.4). Catalysed by 4-hydroxy-3-methylbut-2-en-1-yl diphosphate reductase: ispH (NCTC13534_05195).
(8) Isopentenyl diphosphate <=> Dimethylallyl diphosphate (R01123, EC 5.3.3.2). Catalysed by isopentenyl-diphosphate Delta-isomerase: idi (NCTC13534_03947).

## Further reactions
Acetyl-CoA <=> Acetoacetyl-CoA. 2 Acetyl-CoA <=> CoA + Acetoacetyl-CoA (R00238, EC 2.3.1.9). Catalysed by acetyl-CoA C-acetyltransferase: thlA_1 (NCTC13534_04616), thlA_2 (NCTC13534_04617).
trans-Anhydromevalonate 5-phosphate => Isopentenyl phosphate. trans-Anhydromevalonate 5-phosphate <=> Isopentenyl phosphate + CO2 (R12895, EC 4.1.1.126). Catalysed by flavin prenyltransferase: NCTC13534_02265.
1-Hydroxy-2-methyl-2-butenyl 4-diphosphate => Dimethylallyl diphosphate. Dimethylallyl diphosphate + 2 Oxidized ferredoxin + H2O <=> 1-Hydroxy-2-methyl-2-butenyl 4-diphosphate + 2 Reduced ferredoxin + 2 H+ (R08210, EC 1.17.7.4). Catalysed by 4-hydroxy-3-methylbut-2-en-1-yl diphosphate reductase: ispH.
trans,trans-Farnesyl diphosphate => di-trans,poly-cis-Undecaprenyl diphosphate. trans,trans-Farnesyl diphosphate + 8 Isopentenyl diphosphate <=> di-trans,poly-cis-Undecaprenyl diphosphate + 8 Diphosphate (R06447, EC 2.5.1.31). Catalysed by undecaprenyl diphosphate synthase: uppS (NCTC13534_04269).
trans,trans-Farnesyl diphosphate => all-trans-Octaprenyl diphosphate. trans,trans-Farnesyl diphosphate + 5 Isopentenyl diphosphate <=> all-trans-Octaprenyl diphosphate + 5 Diphosphate (R09248, EC 2.5.1.90). Catalysed by octaprenyl-diphosphate synthase: hepT (NCTC13534_00452).

## Modules complete in this genome
C10-C20 isoprenoid biosynthesis, bacteria (M00364)
